CLCA2
Organism: Homo sapiens
Evidence: text mining, prediction, high-throughput screens or automatic expansion of pathway diagrams; not curated as such by hand
Identifier: Q9UQC9
Protein name: Calcium-activated chloride channel regulator 2

Text-mined or predicted regulation:
- TP53 (Cellular tumor antigen p53) induces transcription of CLCA2 [ExTRI; PMID 22990203]
- Transcription factors without a cited paper, each regulates transcription of CLCA2: CTCF, FOXA1, GATA2, STAT1 [PAZAR, DoRothEA confidence D]; EBF1, EP300, MEF2A, MEF2C, NFKB1, ZZZ3 [ENCODE-distal]